Disease: Pigmented Nevus
Species: Mus musculus
Database: Rat Genome Database disease ontology annotations
Description: A nevus containing melanin. The term is usually restricted to nevocytic nevi (round or oval collections of melanin-containing nevus cells occurring at the dermoepidermal junction of the skin or in the dermis proper) or moles, but may be applied to other pigmented nevi.
Identifier: DOID:9005120
Synonyms: Melanocytic Nevi; Melanocytic Nevus; Pigmented Nevi
Parent terms: is a Nevus
Child terms with annotated genes: large congenital melanocytic nevus (7); mongolian spot (14); Blue Nevus (7); Nevus of Ota (2); Spindle Cell Nevus (1)
Evidence codes: ISO sequence orthology

Genes annotated directly (6):
- Acp5 (acid phosphatase 5, tartrate resistant): ISO from ClinVar PMID:21217752
- Eed (embryonic ectoderm development): ISO from ClinVar PMID:25741868
- Nf1 (neurofibromin 1): ISO from CTD PMID:25119042
- Sars2 (seryl-aminoacyl-tRNA synthetase 2): ISO from ClinVar PMID:17576681
- Snrnp200 (small nuclear ribonucleoprotein 200 (U5)): ISO from ClinVar
- Suz12 (SUZ12 polycomb repressive complex 2 subunit): ISO from CTD PMID:25119042

Further genes annotated to more specific terms (29):
Adamts2, Ankrd11, Bap1, Cd3g, Chd4, Dync1h1, Fmo3, Glmn, Gnaq, Gnptab, Hras, Igf1r, Irf2bpl, Kcnh1, Kcnq5, Kdm5b, Lrrc56, Nras, Phip, Piezo2, Ptch1, Slc26a3, Smc1a, Smpd1, Stxbp1,
Syp, Tek, Usp9x, Vars2
